# Cell cycle > regulation > cyclins > CYCB-type cyclin

Organism: Ostreococcus lucimarinus
Source: MapMan bin assignment (Mercator4 X4, Ensembl Plants 39)

Genes assigned to this bin (1):
- OSTLU_39570 (predicted protein)

Identifier: 13.1.1.2
Parent bin: Cell cycle > regulation > cyclins
